Nucleotide metabolism > purines > catabolism > guanosine deaminase (GSDA)
Selaginella moellendorffii, MapMan bin assignment (PLAZA 5.0)

Identifier: 6.1.5.2
Parent bin: Nucleotide metabolism > purines > catabolism

Genes assigned to this bin (1):
- SMO228G0052
